L-serine biosynthesis in Halococcus morrhuae DSM 1307

Class: Amino-acid biosynthesis. Proteins placed by automatic annotation (unreviewed entries).

Sub-pathway: L-serine from 3-phospho-D-glycerate
Step 1 of 3: phosphoglycerate dehydrogenase (EC 1.1.1.95). Genes: C448_08739 (M0MF21)
  (2R)-3-phosphoglycerate + NAD(+) = 3-phosphooxypyruvate + NADH + H(+) [RHEA:12641]

Not placed at a step:
Other members. Genes: C448_08734 (M0MF45)
